# Photosynthesis > photorespiration > glycine decarboxylase complex > lipoamide-containing component H-protein

Organism: Solanum lycopersicum
Source: MapMan bin assignment (MapMan store resource 539)

Genes assigned to this bin (3):
- ADH11A4a (glycine cleavage system H protein, mitochondrial)
- LOC101244882 (glycine cleavage system H protein, mitochondrial)
- LOC101258615 (glycine cleavage system H protein 2, mitochondrial)

Identifier: 1.3.4.4
Parent bin: Photosynthesis > photorespiration > glycine decarboxylase complex
